7,8-dihydroneopterin triphosphate biosynthesis in Thauera humireducens

Class: Cofactor biosynthesis. Proteins placed by automatic annotation (unreviewed entries).

Sub-pathway: 7,8-dihydroneopterin triphosphate from GTP
Step 1 of 1: GTP cyclohydrolase I (EC 3.5.4.16). Genes: folE (AC731_007460, A0A127K4B1), folE2 (AC731_002260, A0A140IDP6)
  GTP + H2O = 7,8-dihydroneopterin 3'-triphosphate + formate + H(+) [RHEA:17473]
